UMP biosynthesis via salvage pathway in Dyadobacter psychrotolerans

Class: Pyrimidine metabolism. Proteins placed by automatic annotation (unreviewed entries).

Other members. Genes: E0F88_26660 (A0A4R5DGN2)
